Methylglyoxal degradation in Halomonas salipaludis

Class: Secondary metabolite metabolism. Proteins placed by automatic annotation (unreviewed entries).

Sub-pathway: (R)-lactate from methylglyoxal
Step 1 of 2: lactoylglutathione lyase (EC 4.4.1.5). Genes: gloA (CK498_08015, A0A2A2EXT6)
  (R)-S-lactoylglutathione = methylglyoxal + glutathione [RHEA:19069]
Step 2 of 2: hydroxyacylglutathione hydrolase (EC 3.1.2.6). Genes: gloB (CK498_01740, A0A2A2F122)
  an S-(2-hydroxyacyl)glutathione + H2O = a 2-hydroxy carboxylate + glutathione + H(+) [RHEA:21864]
